S-adenosyl-L-methionine biosynthesis in Vanilla planifolia

Class: Amino-acid biosynthesis. Proteins placed by automatic annotation (unreviewed entries).

Sub-pathway: S-adenosyl-L-methionine from L-methionine
Step 1 of 1: methionine adenosyltransferase (EC 2.5.1.6). Genes: HPP92_010593 (A0A835QU60), HPP92_010875 (A0A835R4K2), HPP92_017302 (A0A835UQT8), HPP92_012771 (A0A835UXD0), HPP92_002623 (A0A835VGG2)
  L-methionine + ATP + H2O = S-adenosyl-L-methionine + phosphate + diphosphate [RHEA:21080]
